Organism: Methanothermobacter defluvii. Proteins placed by automatic annotation (unreviewed entries).

Other members. Genes: C7452_1518 (A0A371NAN5), C7452_1528 (A0A371NAQ1), C7452_1195 (A0A371NB15), C7452_1284 (A0A371NCS7), C7452_0936 (A0A371NEI1), C7452_0937 (A0A371NEJ7)

Pathway: protein glycosylation (protein modification) in Methanothermobacter defluvii.
